One subsystem of 451644.16 (emmamglass/ProbioticsAndWomensHealth), a genome-scale metabolic model of Mycolicibacterium senegalense: 17 reactions and 33 genes.
The model file names no subsystems; reactions are grouped by the subsystem or pathway that their identifiers have in BiGG, VMH, KEGG or MetaCyc, so a group may be only a fragment of its pathway.
Gene identifiers with a prefix, such as myv:G155_14730, appear to be sequence matches in KEGG and can belong to other species.

reaction | equation | compartment | EC | gene rule | PMID
1-(2-Carboxyphenylamino)-1-deoxy-D-ribulose-5-phosphate | 1-(2-carboxyphenylamino)-1-deoxyribulose 5-phosphate + H+ -> Indoleglycerol phosphate + H2O + CO2 | cytosol | 4.1.1.48 | myv:G155_14730 | -
(1S,2R)-1-C-(Indol-3-Yl)Glycerol 3-Phosphate D-Glyceraldehyde-3-Phosphate-Lyase | Indoleglycerol phosphate <-> indol + Glyceraldehyde3-phosphate | cytosol | 4.1.2.8, 4.2.1.20 | myv:G155_14740 or mdx:BTO20_17330 or mft:XA26_30480 | -
L-Serine hydro-lyase (adding indoleglycerol-phosphate) | L-Serine + indol -> H2O + L-Tryptophan | cytosol | 4.2.1.122, 4.2.1.20 | myv:G155_14740 or mdx:BTO20_17330 or mft:XA26_30480 | -
ATP:shikimate 3-phosphotransferase | Shikimate + ATP <-> 3-phosphoshikimate + ADP + H+ | cytosol | 2.7.1.71 | myv:G155_13735 | -
3-Phosphoshikimate 1-Carboxyvinyltransferase | Phosphoenolpyruvate + 3-phosphoshikimate -> 5-O--1-Carboxyvinyl-3-phosphoshikimate + Phosphate | cytosol | 2.5.1.19 | mft:XA26_19060 | -
Chorismate Synthase | 5-O--1-Carboxyvinyl-3-phosphoshikimate -> Phosphate + Chorismate | cytosol | 4.2.3.5 | brv:CFK39_00005 or mft:XA26_28400 | -
ANS | Chorismate + L-Glutamine -> Pyruvate + L-Glutamate + H+ + Anthranilate | cytosol | 4.1.3.27 | sen:SACE_5354 or mft:XA26_30450 | -
ANPRT | PRPP + Anthranilate -> N-5-phosphoribosyl-anthranilate + PPi + H+ | cytosol | 2.4.2.18 | daa:AKL17_1428 or msm:MSMEG_4258 | -
Chorismate Pyruvate-Lyase (Amino-Accepting; Anthranilate-Forming) | NH3 + Chorismate -> H2O + Pyruvate + H+ + Anthranilate | cytosol | 4.1.3.27 | sen:SACE_5354 or mft:XA26_30450 | -
Chorismate Mutase | Chorismate -> Prephenate | cytosol | 5.4.99.5 | myv:G155_24565 or mft:XA26_21110 | -
Prephenate Dehydratase | Prephenate + H+ -> Phenylpyruvate + H2O + CO2 | cytosol | 4.2.1.51, 4.2.1.91 | vag:N646_2165 or ful:C4N20_13790 or cace:CACET_c30780 or cun:Cul210932_2191 or cmar:IMCC12053_3035 or alq:C7Y71_000395 or svc:STVA_04140 or myv:G155_28750 or bbay:A4V04_08065 or phh:AFB00_25825 or bsym:CIT39_14715 | -
Prephenate Dehydrogenase | NAD + Prephenate -> NADH + CO2 + p-hydroxyphenylpyruvate | cytosol | 1.3.1.12 | myv:G155_28265 | -
L-Arogenate hydro-lyase (decarboxylating) | Pretyrosine + H+ -> L-Phenylalanine + H2O + CO2 | cytosol | 4.2.1.51, 4.2.1.91 | vag:N646_2165 or ful:C4N20_13790 or cace:CACET_c30780 or cun:Cul210932_2191 or cmar:IMCC12053_3035 or alq:C7Y71_000395 or svc:STVA_04140 or myv:G155_28750 or bbay:A4V04_08065 or phh:AFB00_25825 or bsym:CIT39_14715 | -
Dahpsyn-Rxn.N | H2O + Phosphoenolpyruvate + D-Erythrose4-phosphate -> DAHP + Phosphate | cytosol | 2.5.1.54, 4.1.2.15 | sacg:FDZ84_20980 or myv:G155_13195 or myv:G155_18120 | -
3-Dehydroquinate-Synthase-Rxn.D | DAHP -> Phosphate + 5-Dehydroquinate | cytosol | 4.2.3.4 | myv:G155_13740 | -
3-DEHYDROQUINATE-DEHYDRATASE-RXN | 5-Dehydroquinate <-> 3-Dehydroshikimate + H2O | cytosol | 4.2.1.10 | myv:G155_09630 | -
Shikimate 5-Dehydrogenase | NADP + Shikimate <-> NADPH + H+ + 3-Dehydroshikimate | cytosol | 1.1.1.25, 1.1.1.282 | myv:G155_13710 or myv:G155_24140 | -

Genes: myv:G155_14730, daa:AKL17_1428, msm:MSMEG_4258, myv:G155_13735, sen:SACE_5354, mft:XA26_30450, myv:G155_09630, vag:N646_2165, ful:C4N20_13790, cace:CACET_c30780, cun:Cul210932_2191, cmar:IMCC12053_3035, alq:C7Y71_000395, svc:STVA_04140, myv:G155_28750, bbay:A4V04_08065, phh:AFB00_25825, bsym:CIT39_14715, mft:XA26_19060, myv:G155_14740, mdx:BTO20_17330, mft:XA26_30480, brv:CFK39_00005, mft:XA26_28400, myv:G155_28265, sacg:FDZ84_20980, myv:G155_13195, myv:G155_18120, myv:G155_24565, mft:XA26_21110, myv:G155_13710, myv:G155_24140, myv:G155_13740

Subsystem: Phenylalanine, tyrosine and tryptophan biosynthesis